AGORA2 Roseburia intestinalis ERR2230070: Glycine, serine, alanine, and threonine metabolism
Organism: Roseburia intestinalis ERR2230070
13 reactions and 12 genes.

- L-aspartate + ATP → 4-Phospho-L-aspartate + ADP in the cytosol. aspartate kinase, irreversible, encoded by ERR2230070.contigs.RAST.CDS.3973.
- L-Aspartate 4-semialdehyde + NADP+ + phosphate ⇌ 4-Phospho-L-aspartate + H+ + NADPH in the cytosol. aspartate-semialdehyde dehydrogenase (EC 1.2.1.11), encoded by ERR2230070.contigs.RAST.CDS.1105. MetaNetX MNXR832.
- L-homoserine + NAD+ ⇌ L-Aspartate 4-semialdehyde + H+ + NADH in the cytosol. homoserine dehydrogenase (NADH) (EC 1.1.1.3), encoded by ERR2230070.contigs.RAST.CDS.2364. MetaNetX MNXR3044.
- L-homoserine + NADP+ ⇌ L-Aspartate 4-semialdehyde + H+ + NADPH in the cytosol. homoserine dehydrogenase (NADPH) (EC 1.1.1.3), encoded by ERR2230070.contigs.RAST.CDS.2364. MetaNetX MNXR3045.
- ATP + L-homoserine → ADP + H+ + O-phosphonato-L-homoserine(2-) in the cytosol. homoserine kinase (EC 2.7.1.39), encoded by ERR2230070.contigs.RAST.CDS.2519. Rhea 13988; KEGG R01771; MetaNetX MNXR100737.
- H2O + O-phosphonato-L-homoserine(2-) → phosphate + L-threonine in the cytosol. Threonine Synthase (EC 4.2.3.1), encoded by ERR2230070.contigs.RAST.CDS.3225. KEGG R01466; MetaNetX MNXR104846.
- L-threonine → Acetaldehyde + Glycine in the cytosol. Threonine aldolase, encoded by ERR2230070.contigs.RAST.CDS.984.
- L-serine + 5,6,7,8-Tetrahydrofolate ⇌ Glycine + H2O + 5,10-Methylenetetrahydrofolate in the cytosol. Glycine Hydroxymethyltransferase, Reversible (EC 2.1.2.1), encoded by ERR2230070.contigs.RAST.CDS.3683. Rhea 15484; KEGG R00945; MetaNetX MNXR100142.
- L-threonine → 2-Oxobutanoate + Ammonium in the cytosol. L-Threonine Deaminase (EC 4.3.1.19), encoded by ERR2230070.contigs.RAST.CDS.2533. KEGG R00996; MetaNetX MNXR104714.
- 3-Phospho-D-glycerate + NAD+ ⇌ 3-phosphonatooxypyruvate(3-) + H+ + NADH in the cytosol. 3-Phospho-D-glycerateNAD+ 2-oxidoreductase (EC 1.1.1.95), encoded by ERR2230070.contigs.RAST.CDS.1754 or ERR2230070.contigs.RAST.CDS.2169. MetaNetX MNXR4184.
- 3-phosphonatooxypyruvate(3-) + L-glutamate → 2-Oxoglutarate + O-Phospho-L-serine in the cytosol. Phosphoserine Transaminase (EC 2.6.1.52), encoded by ERR2230070.contigs.RAST.CDS.1753. Rhea 14332; KEGG R04173; MetaNetX MNXR103225.
- H2O + O-Phospho-L-serine → phosphate + L-serine in the cytosol. Phosphoserine Phosphatase (L-Serine) (EC 3.1.3.3), encoded by ERR2230070.contigs.RAST.CDS.2519. Rhea 21211; KEGG R00582; MetaNetX MNXR103260.
- Pyruvate + L-serine ⇌ L-alanine + 3-hydroxypyruvate in the cytosol. serine-pyruvate aminotransferase (EC 2.6.1.51), encoded by ERR2230070.contigs.RAST.CDS.1505 and unknown gene. KEGG R00585; MetaNetX MNXR104504.